7,8-dihydroneopterin triphosphate biosynthesis in Phenylobacterium deserti

Class: Cofactor biosynthesis. Proteins placed by automatic annotation (unreviewed entries).

Sub-pathway: 7,8-dihydroneopterin triphosphate from GTP
Step 1 of 1: GTP cyclohydrolase I (EC 3.5.4.16). Genes: folE (DJ018_03250, A0A328AQU2), folE (DJ018_07930, A0A328AS03)
  GTP + H2O = 7,8-dihydroneopterin 3'-triphosphate + formate + H(+) [RHEA:17473]
